Polypeptide chain elongation in Lentibacillus amyloliquefaciens

Class: Protein biosynthesis. Proteins placed by automatic annotation (unreviewed entries).

Other members. Genes: efp (AOX59_05195, A0A0U4EXK7)
